Fatty Acid Degradation in Clostridium ultunense DSM 10521
Subsystem of EMBL GEMs Clostridium ultunense DSM 10521, a genome-scale metabolic model of Clostridium ultunense DSM 10521. It holds 3 reactions and 2 genes.
The model file names no subsystems; reactions are grouped by the subsystem or pathway that their identifiers have in BiGG, VMH, KEGG or MetaCyc, so a group may be only a fragment of its pathway.

- Crotonoyl-CoA + H+ + NADH => Butanoyl-CoA + NAD+ in the cytosol. Acyl-CoA dehydrogenase (butanoyl-CoA) (EC 1.3.99.2), encoded by CUL_RS0106410.
- H+ + Trans-Hex-2-enoyl-CoA + NADH => Hexanoyl-CoA (n-C6:0CoA) + NAD+ in the cytosol. Acyl-CoA dehydrogenase (hexanoyl-CoA) (EC 1.3.1.44), encoded by CUL_RS0106410.
- ATP + CoA + Tetradecanoate (n-C14:0) => AMP + Diphosphate + Tetradecanoyl-CoA (n-C14:0CoA) in the cytosol. Fatty acid  CoA ligase  tetradecanoate, encoded by CUL_RS0102860.